Dimethylallyl diphosphate biosynthesis in Phytopseudomonas straminea

Class: Isoprenoid biosynthesis. Proteins placed by automatic annotation (unreviewed entries).

Sub-pathway: dimethylallyl diphosphate from (2E)-4-hydroxy-3-methylbutenyl diphosphate
Step 1 of 1: 4-hydroxy-3-methylbut-2-enyl diphosphate reductase (EC 1.17.7.4). Genes: ispH (SAMN05216372_106186, A0A1I1WS85)
  dimethylallyl diphosphate + 2 oxidized [2Fe-2S]-[ferredoxin] + H2O = (2E)-4-hydroxy-3-methylbut-2-enyl diphosphate + 2 reduced [2Fe-2S]-[ferredoxin] + 2 H(+) [RHEA:24825]
  isopentenyl diphosphate + 2 oxidized [2Fe-2S]-[ferredoxin] + H2O = (2E)-4-hydroxy-3-methylbut-2-enyl diphosphate + 2 reduced [2Fe-2S]-[ferredoxin] + 2 H(+) [RHEA:24488]
